Organism: Miscanthus sinensis
Source: MapMan bin assignment (PLAZA 5.0)

Genes assigned to this bin (6):
Misin18G139300, Misin06G053900, Misin19G139700, Misin08G320000, Misin05G099300, Misin07G536200

MapMan bin: Nutrient uptake > phosphorus assimilation > phosphate uptake > phosphate transporter (PHO1)
Identifier: 25.3.2.2
Parent bin: Nutrient uptake > phosphorus assimilation > phosphate uptake
